# Lipid metabolism > glycerolipid biosynthesis > phosphatidylethanolamine > extramitochondrial phosphatidylserine decarboxylation pathway

Organism: Sorghum bicolor
Source: MapMan bin assignment (PLAZA 5.0)

Lipid metabolism > glycerolipid biosynthesis > phosphatidylethanolamine > extramitochondrial phosphatidylserine decarboxylation pathway > phosphatidylserine decarboxylase (1):
- LOC8077390 (phosphatidylserine decarboxylase proenzyme 2)

Identifier: 5.2.4.2
Parent bin: Lipid metabolism > glycerolipid biosynthesis > phosphatidylethanolamine
Child terms with annotated genes: Lipid metabolism > glycerolipid biosynthesis > phosphatidylethanolamine > extramitochondrial phosphatidylserine decarboxylation pathway > phosphatidylserine decarboxylase (1)
